# Phenylalanine, tyrosine and tryptophan biosynthesis - Agarivorans sp. OAG1
KEGG pathway agar00400
Organism: Agarivorans sp. OAG1 (Prokaryotes > Bacteria > other Gammaproteobacteria > Agarivorans)
Projected from a reference pathway through KEGG orthologs, so not all of it need apply to this organism.
Class: Metabolism > Amino acid metabolism

Shikimate pathway, phosphoenolpyruvate + erythrose-4P => chorismate (module M00022, complete in this genome):
Step 1: Phosphoenolpyruvate + D-Erythrose 4-phosphate => 2-Dehydro-3-deoxy-D-arabino-heptonate 7-phosphate. Phosphoenolpyruvate + D-Erythrose 4-phosphate + H2O <=> 2-Dehydro-3-deoxy-D-arabino-heptonate 7-phosphate + Orthophosphate (R01826, EC 2.5.1.54). Catalysed by 3-deoxy-7-phosphoheptulonate synthase: OAG1_32250, OAG1_38020.
Step 2: 2-Dehydro-3-deoxy-D-arabino-heptonate 7-phosphate => 3-Dehydroquinate. 2-Dehydro-3-deoxy-D-arabino-heptonate 7-phosphate <=> 3-Dehydroquinate + Orthophosphate (R03083, EC 4.2.3.4). Catalysed by 3-dehydroquinate synthase: aroB (OAG1_36300).
Step 3: 3-Dehydroquinate <=> 3-Dehydroshikimate. 3-Dehydroquinate <=> 3-Dehydroshikimate + H2O (R03084, EC 4.2.1.10). Catalysed by 3-dehydroquinate dehydratase II: aroQ (OAG1_04700).
Step 4: 3-Dehydroshikimate <=> Shikimate. Shikimate + NADP+ <=> 3-Dehydroshikimate + NADPH + H+ (R02413, EC 1.1.1.25). Catalysed by shikimate dehydrogenase: aroE (OAG1_39830).
Step 5: Shikimate => Shikimate 3-phosphate. ATP + Shikimate <=> ADP + Shikimate 3-phosphate (R02412, EC 2.7.1.71). Catalysed by shikimate kinase: aroK (OAG1_36310).
Step 6: Shikimate 3-phosphate <=> 5-O-(1-Carboxyvinyl)-3-phosphoshikimate. Phosphoenolpyruvate + Shikimate 3-phosphate <=> Orthophosphate + 5-O-(1-Carboxyvinyl)-3-phosphoshikimate (R03460, EC 2.5.1.19). Catalysed by 3-phosphoshikimate 1-carboxyvinyltransferase: aroA (OAG1_14940).
Step 7: 5-O-(1-Carboxyvinyl)-3-phosphoshikimate => Chorismate. 5-O-(1-Carboxyvinyl)-3-phosphoshikimate <=> Chorismate + Orthophosphate (R01714, EC 4.2.3.5). Catalysed by chorismate synthase: aroC (OAG1_16630).

Tryptophan biosynthesis, chorismate => tryptophan (module M00023, complete in this genome):
Step 1: Chorismate => Anthranilate. Chorismate + Ammonia <=> Anthranilate + Pyruvate + H2O (R00985, EC 4.1.3.27). Catalysed by anthranilate synthase component I: trpE (OAG1_26320); anthranilate synthase component II: OAG1_26330. Alternatively: Chorismate + L-Glutamine <=> Anthranilate + Pyruvate + L-Glutamate (R00986, EC 4.1.3.27). Catalysed by anthranilate synthase component I: trpE; anthranilate synthase component II: OAG1_26330.
Step 2: Anthranilate <=> N-(5-Phospho-D-ribosyl)anthranilate. N-(5-Phospho-D-ribosyl)anthranilate + Diphosphate <=> Anthranilate + 5-Phospho-alpha-D-ribose 1-diphosphate (R01073, EC 2.4.2.18). Catalysed by anthranilate phosphoribosyltransferase: trpD (OAG1_26340).
Step 3: N-(5-Phospho-D-ribosyl)anthranilate <=> 1-(2-Carboxyphenylamino)-1-deoxy-D-ribulose 5-phosphate (R03509, EC 5.3.1.24). Catalysed by indole-3-glycerol phosphate synthase / phosphoribosylanthranilate isomerase: trpCF (OAG1_26350).
Step 4: 1-(2-Carboxyphenylamino)-1-deoxy-D-ribulose 5-phosphate <=> Indoleglycerol phosphate. 1-(2-Carboxyphenylamino)-1-deoxy-D-ribulose 5-phosphate <=> Indoleglycerol phosphate + CO2 + H2O (R03508, EC 4.1.1.48). Catalysed by indole-3-glycerol phosphate synthase / phosphoribosylanthranilate isomerase: trpCF.
Step 5: Indoleglycerol phosphate <=> L-Tryptophan. L-Serine + Indoleglycerol phosphate <=> L-Tryptophan + D-Glyceraldehyde 3-phosphate + H2O (R02722, EC 4.2.1.20). Catalysed by tryptophan synthase alpha chain: trpA (OAG1_26370); tryptophan synthase beta chain: trpB (OAG1_26360), trpB2 (OAG1_41760).

Phenylalanine biosynthesis, chorismate => phenylpyruvate => phenylalanine (module M00024, complete in this genome):
Step 1: Chorismate <=> Prephenate (R01715, EC 5.4.99.5). Catalysed by chorismate mutase / prephenate dehydratase: pheA (OAG1_13130); chorismate mutase / prephenate dehydrogenase: OAG1_32240.
Step 2: Prephenate => Phenylpyruvate. Prephenate <=> Phenylpyruvate + H2O + CO2 (R01373, EC 4.2.1.51). Catalysed by chorismate mutase / prephenate dehydratase: pheA.
Step 3: Phenylpyruvate <=> L-Phenylalanine. L-Phenylalanine + 2-Oxoglutarate <=> Phenylpyruvate + L-Glutamate (R00694, EC 2.6.1.1, 2.6.1.57, 2.6.1.9). Catalysed by aspartate aminotransferase: OAG1_06910; histidinol-phosphate aminotransferase: hisC2 (OAG1_14930), hisC (OAG1_23790); aromatic-amino-acid transaminase: OAG1_21260.

Tyrosine biosynthesis, chorismate => HPP => tyrosine (module M00025, complete in this genome):
Step 1: Chorismate <=> Prephenate. Reaction R01715 (pheA, OAG1_32240), as in step 1 of module M00024.
Step 2: Prephenate <=> 3-(4-Hydroxyphenyl)pyruvate. Prephenate + NAD+ <=> 3-(4-Hydroxyphenyl)pyruvate + CO2 + NADH + H+ (R01728, EC 1.3.1.12). Catalysed by chorismate mutase / prephenate dehydrogenase: OAG1_32240.
Step 3: 3-(4-Hydroxyphenyl)pyruvate <=> L-Tyrosine. L-Tyrosine + 2-Oxoglutarate <=> 3-(4-Hydroxyphenyl)pyruvate + L-Glutamate (R00734, EC 2.6.1.1, 2.6.1.57, 2.6.1.9). Catalysed by aspartate aminotransferase: OAG1_06910; histidinol-phosphate aminotransferase: hisC2, hisC; aromatic-amino-acid transaminase: OAG1_21260.

Further reactions:
  Prephenate => L-Arogenate. Oxaloacetate + L-Arogenate <=> L-Aspartate + Prephenate (R01731, EC 2.6.1.57). Catalysed by aromatic-amino-acid transaminase: OAG1_21260.
  L-Arogenate => L-Phenylalanine. L-Arogenate <=> L-Phenylalanine + H2O + CO2 (R00691, EC 4.2.1.51). Catalysed by chorismate mutase / prephenate dehydratase: pheA.
  Indoleglycerol phosphate <=> Indole. Indoleglycerol phosphate <=> Indole + D-Glyceraldehyde 3-phosphate (R02340, EC 4.2.1.20). Catalysed by tryptophan synthase alpha chain: trpA; tryptophan synthase beta chain: trpB, trpB2.
  Indole => L-Tryptophan. L-Serine + Indole <=> L-Tryptophan + H2O (R00674, EC 4.2.1.20). Catalysed by tryptophan synthase alpha chain: trpA; tryptophan synthase beta chain: trpB, trpB2.

Modules complete in this genome:
  Shikimate pathway, phosphoenolpyruvate + erythrose-4P => chorismate (M00022)
  Tryptophan biosynthesis, chorismate => tryptophan (M00023)
  Phenylalanine biosynthesis, chorismate => phenylpyruvate => phenylalanine (M00024)
  Tyrosine biosynthesis, chorismate => HPP => tyrosine (M00025)
